One subsystem of EMBL GEMs Shimia haliotis DSM 28453, a genome-scale metabolic model of Shimia haliotis DSM 28453: 5 reactions and 5 genes.
The model file names no subsystems; reactions are grouped by the subsystem or pathway that their identifiers have in BiGG, VMH, KEGG or MetaCyc, so a group may be only a fragment of its pathway.

reaction | equation | compartment | EC | gene rule | PMID
4 Hydroxyphenylpyruvateoxygen oxidoreductase | 3-(4-Hydroxyphenyl)pyruvate + O2 => CO2 + Homogentisate | cytosol | 1.13.11.27 | WP_093318963.1 | -
Homogentisateoxygen 1 2 oxidoreductase  decyclizing | O2 + Homogentisate => H+ + 4 Maleylacetoacetate | cytosol | 1.13.11.5 | WP_093325603.1 | -
Maleylacetoacetate isomerase | 4 Maleylacetoacetate => 4 Fumarylacetoacetate | cytosol | 5.2.1.2 | WP_093325613.1 | -
Fumarylacetoacetase | H2O + 4 Fumarylacetoacetate => Acetoacetate + Fumarate + H+ | cytosol | 3.7.1.2 | WP_093325606.1 | -
2-hydroxyhepta-2,4-diene-1,7-dioate isomerase | 2-Hydroxyhepta-2-4-dienedioate <=> 2-Oxohept-3-ene-1,7-dioate | cytosol | - | WP_093319365.1 | -

Genes: WP_093318963.1, WP_093325606.1, WP_093325603.1, WP_093319365.1, WP_093325613.1

Subsystem: Tyrosine metabolism